# Fatty acid biosynthesis - Ziziphus jujuba (Chinese jujube)
KEGG pathway zju00061
Organism: Ziziphus jujuba (Chinese jujube) (Eukaryotes > Plants > Eudicots > Buckthorn family)
The steps and any description are KEGG's general ones. This genome's genes are matched to them by orthology.
Class: Metabolism > Lipid metabolism

Fatty acid biosynthesis, elongation (module M00083, complete in this genome)
1) Acetyl-[acyl-carrier protein] + Malonyl-[acyl-carrier protein] => Acetoacetyl-[acp]. Acetyl-[acyl-carrier protein] + Malonyl-[acyl-carrier protein] <=> Acetoacetyl-[acp] + CO2 + Acyl-carrier protein (R04355, EC 2.3.1.179). Catalysed by 3-oxoacyl-[acyl-carrier-protein] synthase II: 107413660, 107417390, 107429805, 107434661, 107434672, 112492556, 125419388, 125423791.
2) Acetoacetyl-[acp] <=> (3R)-3-Hydroxybutanoyl-[acyl-carrier protein]. (3R)-3-Hydroxybutanoyl-[acyl-carrier protein] + NADP+ <=> Acetoacetyl-[acp] + NADPH + H+ (R04533, EC 1.1.1.100). Catalysed by 3-oxoacyl-[acyl-carrier protein] reductase: 107418159, 107428383, 107435286, 107435309, 132805139.
3) (3R)-3-Hydroxybutanoyl-[acyl-carrier protein] <=> But-2-enoyl-[acyl-carrier protein]. (3R)-3-Hydroxybutanoyl-[acyl-carrier protein] <=> But-2-enoyl-[acyl-carrier protein] + H2O (R04428, EC 4.2.1.59). Catalysed by 3-hydroxyacyl-[acyl-carrier-protein] dehydratase: 107425433, 107427465.
4) But-2-enoyl-[acyl-carrier protein] <=> Butyryl-[acp]. Butyryl-[acp] + NAD+ <=> But-2-enoyl-[acyl-carrier protein] + NADH + H+ (R04429, EC 1.3.1.9). Catalysed by enoyl-[acyl-carrier protein] reductase I: 107412646, 107432338. Alternatively: Butyryl-[acp] + NADP+ <=> But-2-enoyl-[acyl-carrier protein] + NADPH + H+ (R04430, EC 1.3.1.10, 1.3.1.-). Catalysed by enoyl-[acyl-carrier protein] reductase I: 107412646, 107432338; mitochondrial enoyl-[acyl-carrier protein] reductase / trans-2-enoyl-CoA reductase: 107411154.
5) Butyryl-[acp] + Malonyl-[acyl-carrier protein] => 3-Oxohexanoyl-[acp]. Butyryl-[acp] + Malonyl-[acyl-carrier protein] <=> 3-Oxohexanoyl-[acp] + CO2 + Acyl-carrier protein (R04952, EC 2.3.1.179). Catalysed by 3-oxoacyl-[acyl-carrier-protein] synthase II: 107413660, 107417390, 107429805, 107434661, 107434672, 112492556, 125419388, 125423791.
6) 3-Oxohexanoyl-[acp] <=> (3R)-3-Hydroxyhexanoyl-[acyl-carrier protein]. (3R)-3-Hydroxyhexanoyl-[acyl-carrier protein] + NADP+ <=> 3-Oxohexanoyl-[acp] + NADPH + H+ (R04953, EC 1.1.1.100). Catalysed by 3-oxoacyl-[acyl-carrier protein] reductase: 107418159, 107428383, 107435286, 107435309, 132805139.
7) (3R)-3-Hydroxyhexanoyl-[acyl-carrier protein] <=> trans-Hex-2-enoyl-[acp]. (3R)-3-Hydroxyhexanoyl-[acyl-carrier protein] <=> trans-Hex-2-enoyl-[acp] + H2O (R04954, EC 4.2.1.59). Catalysed by 3-hydroxyacyl-[acyl-carrier-protein] dehydratase: 107425433, 107427465.
8) trans-Hex-2-enoyl-[acp] <=> Hexanoyl-[acp]. Hexanoyl-[acp] + NAD+ <=> trans-Hex-2-enoyl-[acp] + NADH + H+ (R04955, EC 1.3.1.9). Catalysed by enoyl-[acyl-carrier protein] reductase I: 107412646, 107432338. Alternatively: Hexanoyl-[acp] + NADP+ <=> trans-Hex-2-enoyl-[acp] + NADPH + H+ (R04956, EC 1.3.1.10, 1.3.1.-). Catalysed by enoyl-[acyl-carrier protein] reductase I: 107412646, 107432338; mitochondrial enoyl-[acyl-carrier protein] reductase / trans-2-enoyl-CoA reductase: 107411154.
9) Hexanoyl-[acp] + Malonyl-[acyl-carrier protein] => 3-Oxooctanoyl-[acp]. Hexanoyl-[acp] + Malonyl-[acyl-carrier protein] <=> 3-Oxooctanoyl-[acp] + CO2 + Acyl-carrier protein (R04957, EC 2.3.1.179). Catalysed by 3-oxoacyl-[acyl-carrier-protein] synthase II: 107413660, 107417390, 107429805, 107434661, 107434672, 112492556, 125419388, 125423791.
10) 3-Oxooctanoyl-[acp] <=> (3R)-3-Hydroxyoctanoyl-[acyl-carrier protein]. (3R)-3-Hydroxyoctanoyl-[acyl-carrier protein] + NADP+ <=> 3-Oxooctanoyl-[acp] + NADPH + H+ (R04536, EC 1.1.1.100). Catalysed by 3-oxoacyl-[acyl-carrier protein] reductase: 107418159, 107428383, 107435286, 107435309, 132805139.
11) (3R)-3-Hydroxyoctanoyl-[acyl-carrier protein] <=> trans-Oct-2-enoyl-[acp]. (3R)-3-Hydroxyoctanoyl-[acyl-carrier protein] <=> trans-Oct-2-enoyl-[acp] + H2O (R04537, EC 4.2.1.59). Catalysed by 3-hydroxyacyl-[acyl-carrier-protein] dehydratase: 107425433, 107427465.
12) trans-Oct-2-enoyl-[acp] <=> Octanoyl-[acp]. Octanoyl-[acp] + NAD+ <=> trans-Oct-2-enoyl-[acp] + NADH + H+ (R04958, EC 1.3.1.9). Catalysed by enoyl-[acyl-carrier protein] reductase I: 107412646, 107432338. Alternatively: Octanoyl-[acp] + NADP+ <=> trans-Oct-2-enoyl-[acp] + NADPH + H+ (R04959, EC 1.3.1.10, 1.3.1.-). Catalysed by enoyl-[acyl-carrier protein] reductase I: 107412646, 107432338; mitochondrial enoyl-[acyl-carrier protein] reductase / trans-2-enoyl-CoA reductase: 107411154.
13) Octanoyl-[acp] + Malonyl-[acyl-carrier protein] => 3-Oxodecanoyl-[acp]. Octanoyl-[acp] + Malonyl-[acyl-carrier protein] <=> 3-Oxodecanoyl-[acp] + CO2 + Acyl-carrier protein (R04960, EC 2.3.1.179). Catalysed by 3-oxoacyl-[acyl-carrier-protein] synthase II: 107413660, 107417390, 107429805, 107434661, 107434672, 112492556, 125419388, 125423791.
14) 3-Oxodecanoyl-[acp] <=> (3R)-3-Hydroxydecanoyl-[acyl-carrier protein]. (3R)-3-Hydroxydecanoyl-[acyl-carrier protein] + NADP+ <=> 3-Oxodecanoyl-[acp] + NADPH (R04534, EC 1.1.1.100). Catalysed by 3-oxoacyl-[acyl-carrier protein] reductase: 107418159, 107428383, 107435286, 107435309, 132805139.
15) (3R)-3-Hydroxydecanoyl-[acyl-carrier protein] <=> trans-Dec-2-enoyl-[acp]. (3R)-3-Hydroxydecanoyl-[acyl-carrier protein] <=> trans-Dec-2-enoyl-[acp] + H2O (R04535, EC 4.2.1.59). Catalysed by 3-hydroxyacyl-[acyl-carrier-protein] dehydratase: 107425433, 107427465.
16) trans-Dec-2-enoyl-[acp] <=> Decanoyl-[acp]. Decanoyl-[acp] + NAD+ <=> trans-Dec-2-enoyl-[acp] + NADH + H+ (R04961, EC 1.3.1.9). Catalysed by enoyl-[acyl-carrier protein] reductase I: 107412646, 107432338. Alternatively: Decanoyl-[acp] + NADP+ <=> trans-Dec-2-enoyl-[acp] + NADPH + H+ (R04962, EC 1.3.1.10, 1.3.1.-). Catalysed by enoyl-[acyl-carrier protein] reductase I: 107412646, 107432338; mitochondrial enoyl-[acyl-carrier protein] reductase / trans-2-enoyl-CoA reductase: 107411154.
17) Decanoyl-[acp] + Malonyl-[acyl-carrier protein] => 3-Oxododecanoyl-[acp]. Decanoyl-[acp] + Malonyl-[acyl-carrier protein] <=> 3-Oxododecanoyl-[acp] + CO2 + Acyl-carrier protein (R04963, EC 2.3.1.179). Catalysed by 3-oxoacyl-[acyl-carrier-protein] synthase II: 107413660, 107417390, 107429805, 107434661, 107434672, 112492556, 125419388, 125423791.
18) 3-Oxododecanoyl-[acp] <=> (3R)-3-Hydroxydodecanoyl-[acyl-carrier protein]. (3R)-3-Hydroxydodecanoyl-[acyl-carrier protein] + NADP+ <=> 3-Oxododecanoyl-[acp] + NADPH + H+ (R04964, EC 1.1.1.100). Catalysed by 3-oxoacyl-[acyl-carrier protein] reductase: 107418159, 107428383, 107435286, 107435309, 132805139.
19) (3R)-3-Hydroxydodecanoyl-[acyl-carrier protein] <=> trans-Dodec-2-enoyl-[acp]. (3R)-3-Hydroxydodecanoyl-[acyl-carrier protein] <=> trans-Dodec-2-enoyl-[acp] + H2O (R04965, EC 4.2.1.59). Catalysed by 3-hydroxyacyl-[acyl-carrier-protein] dehydratase: 107425433, 107427465.
20) trans-Dodec-2-enoyl-[acp] <=> Dodecanoyl-[acyl-carrier protein]. Dodecanoyl-[acyl-carrier protein] + NAD+ <=> trans-Dodec-2-enoyl-[acp] + NADH + H+ (R04724, EC 1.3.1.9). Catalysed by enoyl-[acyl-carrier protein] reductase I: 107412646, 107432338. Alternatively: Dodecanoyl-[acyl-carrier protein] + NADP+ <=> trans-Dodec-2-enoyl-[acp] + NADPH + H+ (R04725, EC 1.3.1.10, 1.3.1.-). Catalysed by enoyl-[acyl-carrier protein] reductase I: 107412646, 107432338; mitochondrial enoyl-[acyl-carrier protein] reductase / trans-2-enoyl-CoA reductase: 107411154.
21) Dodecanoyl-[acyl-carrier protein] + Malonyl-[acyl-carrier protein] => 3-Oxotetradecanoyl-[acp]. Dodecanoyl-[acyl-carrier protein] + Malonyl-[acyl-carrier protein] <=> 3-Oxotetradecanoyl-[acp] + CO2 + Acyl-carrier protein (R04726, EC 2.3.1.179). Catalysed by 3-oxoacyl-[acyl-carrier-protein] synthase II: 107413660, 107417390, 107429805, 107434661, 107434672, 112492556, 125419388, 125423791.
22) 3-Oxotetradecanoyl-[acp] <=> (3R)-3-Hydroxytetradecanoyl-[acyl-carrier protein]. (3R)-3-Hydroxytetradecanoyl-[acyl-carrier protein] + NADP+ <=> 3-Oxotetradecanoyl-[acp] + NADPH + H+ (R04566, EC 1.1.1.100). Catalysed by 3-oxoacyl-[acyl-carrier protein] reductase: 107418159, 107428383, 107435286, 107435309, 132805139.
23) (3R)-3-Hydroxytetradecanoyl-[acyl-carrier protein] <=> trans-Tetradec-2-enoyl-[acp]. (3R)-3-Hydroxytetradecanoyl-[acyl-carrier protein] <=> trans-Tetradec-2-enoyl-[acp] + H2O (R04568, EC 4.2.1.59). Catalysed by 3-hydroxyacyl-[acyl-carrier-protein] dehydratase: 107425433, 107427465.
24) trans-Tetradec-2-enoyl-[acp] <=> Tetradecanoyl-[acp]. Tetradecanoyl-[acp] + NAD+ <=> trans-Tetradec-2-enoyl-[acp] + NADH + H+ (R04966, EC 1.3.1.9). Catalysed by enoyl-[acyl-carrier protein] reductase I: 107412646, 107432338. Alternatively: Tetradecanoyl-[acp] + NADP+ <=> trans-Tetradec-2-enoyl-[acp] + NADPH + H+ (R04967, EC 1.3.1.10, 1.3.1.-). Catalysed by enoyl-[acyl-carrier protein] reductase I: 107412646, 107432338; mitochondrial enoyl-[acyl-carrier protein] reductase / trans-2-enoyl-CoA reductase: 107411154.
25) Tetradecanoyl-[acp] + Malonyl-[acyl-carrier protein] => 3-Oxohexadecanoyl-[acp]. Tetradecanoyl-[acp] + Malonyl-[acyl-carrier protein] <=> 3-Oxohexadecanoyl-[acp] + CO2 + Acyl-carrier protein (R04968, EC 2.3.1.179). Catalysed by 3-oxoacyl-[acyl-carrier-protein] synthase II: 107413660, 107417390, 107429805, 107434661, 107434672, 112492556, 125419388, 125423791.
26) 3-Oxohexadecanoyl-[acp] <=> (3R)-3-Hydroxypalmitoyl-[acyl-carrier protein]. (3R)-3-Hydroxypalmitoyl-[acyl-carrier protein] + NADP+ <=> 3-Oxohexadecanoyl-[acp] + NADPH + H+ (R04543, EC 1.1.1.100). Catalysed by 3-oxoacyl-[acyl-carrier protein] reductase: 107418159, 107428383, 107435286, 107435309, 132805139.
27) (3R)-3-Hydroxypalmitoyl-[acyl-carrier protein] <=> trans-Hexadec-2-enoyl-[acp]. (3R)-3-Hydroxypalmitoyl-[acyl-carrier protein] <=> trans-Hexadec-2-enoyl-[acp] + H2O (R04544, EC 4.2.1.59). Catalysed by 3-hydroxyacyl-[acyl-carrier-protein] dehydratase: 107425433, 107427465.
28) trans-Hexadec-2-enoyl-[acp] <=> Hexadecanoyl-[acp]. Hexadecanoyl-[acp] + NAD+ <=> trans-Hexadec-2-enoyl-[acp] + NADH + H+ (R04969, EC 1.3.1.9). Catalysed by enoyl-[acyl-carrier protein] reductase I: 107412646, 107432338. Alternatively: Hexadecanoyl-[acp] + NADP+ <=> trans-Hexadec-2-enoyl-[acp] + NADPH + H+ (R04970, EC 1.3.1.10, 1.3.1.-). Catalysed by enoyl-[acyl-carrier protein] reductase I: 107412646, 107432338; mitochondrial enoyl-[acyl-carrier protein] reductase / trans-2-enoyl-CoA reductase: 107411154.

Fatty acid biosynthesis, initiation (module M00082, complete in this genome)
1) Acetyl-CoA <=> Malonyl-CoA. ATP + Acetyl-CoA + HCO3- <=> ADP + Orthophosphate + Malonyl-CoA (R00742, EC 6.4.1.2). Catalysed by acetyl-CoA carboxylase, biotin carboxylase subunit: 107417663; acetyl-CoA carboxylase carboxyl transferase subunit alpha: 107430748; acetyl-CoA carboxylase carboxyl transferase subunit beta: accD (27963856); acetyl-CoA carboxylase biotin carboxyl carrier protein: 107412493, 107415896; acetyl-CoA carboxylase / biotin carboxylase 1: 107420964.
2) Malonyl-CoA => Malonyl-[acyl-carrier protein]. Malonyl-CoA + Acyl-carrier protein <=> CoA + Malonyl-[acyl-carrier protein] (R01626, EC 2.3.1.39). Catalysed by [acyl-carrier-protein] S-malonyltransferase: 107411556.
3) From the substrate of step 1: Acetyl-CoA => Acetyl-[acyl-carrier protein]. Reaction R01624. No gene is listed for this step.
4) Acetyl-[acyl-carrier protein] + Malonyl-[acyl-carrier protein] => Acetoacetyl-[acp]. Reaction R04355 (107413660, 107417390, 107429805, 107434661, 107434672, 112492556, 125419388, 125423791), as in step 1 of module M00083.
- Alternative to steps 3-4: Acetyl-CoA + Malonyl-[acyl-carrier protein] => Acetoacetyl-[acp]. Acetyl-CoA + Malonyl-[acyl-carrier protein] <=> Acetoacetyl-[acp] + CoA + CO2 (R10707, EC 2.3.1.180). Catalysed by 3-oxoacyl-[acyl-carrier-protein] synthase III: 107434189.

Further reactions
- Hexadecanoic acid => Palmitoyl-CoA. ATP + Hexadecanoic acid + CoA <=> AMP + Palmitoyl-CoA + Diphosphate (R01280, EC 6.2.1.3). Catalysed by long-chain-fatty-acid---CoA ligase: 107406410, 107411986, 107421067, 107423037, 107426141, 107430148, 107433887, 107435779.
- Acyl-[acyl-carrier protein] + Malonyl-[acyl-carrier protein] => 3-Oxoacyl-[acyl-carrier protein]. Acyl-[acyl-carrier protein] + Malonyl-[acyl-carrier protein] <=> 3-Oxoacyl-[acyl-carrier protein] + CO2 + Acyl-carrier protein (R02768, EC 2.3.1.179). Catalysed by 3-oxoacyl-[acyl-carrier-protein] synthase II: 107413660, 107417390, 107429805, 107434661, 107434672, 112492556, 125419388, 125423791.
- 3-Oxoacyl-[acyl-carrier protein] <=> (3R)-3-Hydroxyacyl-[acyl-carrier protein]. (3R)-3-Hydroxyacyl-[acyl-carrier protein] + NADP+ <=> 3-Oxoacyl-[acyl-carrier protein] + NADPH + H+ (R02767, EC 1.1.1.100). Catalysed by 3-oxoacyl-[acyl-carrier protein] reductase: 107418159, 107428383, 107435286, 107435309, 132805139.
- (3R)-3-Hydroxyacyl-[acyl-carrier protein] <=> trans-2,3-Dehydroacyl-[acyl-carrier protein]. (3R)-3-Hydroxyacyl-[acyl-carrier protein] <=> trans-2,3-Dehydroacyl-[acyl-carrier protein] + H2O (R10208, EC 4.2.1.59). Catalysed by 3-hydroxyacyl-[acyl-carrier-protein] dehydratase: 107425433, 107427465.
- trans-2,3-Dehydroacyl-[acyl-carrier protein] <=> Acyl-[acyl-carrier protein]. Acyl-[acyl-carrier protein] + NAD+ <=> trans-2,3-Dehydroacyl-[acyl-carrier protein] + NADH + H+ (R01403, EC 1.3.1.9). Catalysed by enoyl-[acyl-carrier protein] reductase I: 107412646, 107432338.
- trans-2,3-Dehydroacyl-[acyl-carrier protein] <=> Acyl-[acyl-carrier protein]. Acyl-[acyl-carrier protein] + NADP+ <=> trans-2,3-Dehydroacyl-[acyl-carrier protein] + NADPH + H+ (R01404, EC 1.3.1.10, 1.3.1.-). Catalysed by enoyl-[acyl-carrier protein] reductase I: 107412646, 107432338; mitochondrial enoyl-[acyl-carrier protein] reductase / trans-2-enoyl-CoA reductase: 107411154.
- Hexadecanoyl-[acp] + Malonyl-[acyl-carrier protein] => 3-Oxostearoyl-[acp]. Hexadecanoyl-[acp] + Malonyl-[acyl-carrier protein] <=> 3-Oxostearoyl-[acp] + Acyl-carrier protein + CO2 (R07762, EC 2.3.1.179). Catalysed by 3-oxoacyl-[acyl-carrier-protein] synthase II: 107413660, 107417390, 107429805, 107434661, 107434672, 112492556, 125419388, 125423791.
- 3-Oxostearoyl-[acp] <=> (3R)-3-Hydroxyoctadecanoyl-[acyl-carrier protein]. 3-Oxostearoyl-[acp] + NADPH + H+ <=> (3R)-3-Hydroxyoctadecanoyl-[acyl-carrier protein] + NADP+ (R07763, EC 1.1.1.100). Catalysed by 3-oxoacyl-[acyl-carrier protein] reductase: 107418159, 107428383, 107435286, 107435309, 132805139.
- (3R)-3-Hydroxyoctadecanoyl-[acyl-carrier protein] <=> (2E)-Octadecenoyl-[acp]. (3R)-3-Hydroxyoctadecanoyl-[acyl-carrier protein] <=> (2E)-Octadecenoyl-[acp] + H2O (R07764, EC 2.3.1.-, 4.2.1.-). Catalysed by 3-hydroxyacyl-[acyl-carrier-protein] dehydratase: 107425433, 107427465.
- (2E)-Octadecenoyl-[acp] <=> Octadecanoyl-[acyl-carrier protein]. (2E)-Octadecenoyl-[acp] + NADH + H+ <=> Octadecanoyl-[acyl-carrier protein] + NAD+ (R07765, EC 1.3.1.9). Catalysed by enoyl-[acyl-carrier protein] reductase I: 107412646, 107432338.
- Octadecanoyl-[acyl-carrier protein] => Oleoyl-[acyl-carrier protein]. Octadecanoyl-[acyl-carrier protein] + 2 Reduced ferredoxin + Oxygen + 2 H+ <=> Oleoyl-[acyl-carrier protein] + 2 Oxidized ferredoxin + 2 H2O (R03370, EC 1.14.19.2). Catalysed by acyl-[acyl-carrier protein] desaturase: 107405921, 107407023, 107407032, 107407274, 107407345, 107410674, 107421632, 125422455, 125422459, 132799151.
- Oleoyl-[acyl-carrier protein] => (9Z)-Octadecenoic acid. Oleoyl-[acyl-carrier protein] + H2O <=> Acyl-carrier protein + (9Z)-Octadecenoic acid (R02814, EC 3.1.2.14). Catalysed by fatty acyl-ACP thioesterase A: 107426715.
- Octadecanoyl-[acyl-carrier protein] => Octadecanoic acid. Octadecanoyl-[acyl-carrier protein] + H2O <=> Acyl-carrier protein + Octadecanoic acid (R08163, EC 3.1.2.14). Catalysed by fatty acyl-ACP thioesterase A: 107426715.
- Octanoyl-[acp] => Octanoic acid. Octanoyl-[acp] + H2O <=> Acyl-carrier protein + Octanoic acid (R08157, EC 3.1.2.21). Catalysed by fatty acyl-ACP thioesterase B: 107406654, 107406660, 107406718, 107418024, 107435376, 125420663.
- Decanoyl-[acp] => Decanoic acid. Decanoyl-[acp] + H2O <=> Acyl-carrier protein + Decanoic acid (R08158, EC 3.1.2.21). Catalysed by fatty acyl-ACP thioesterase B: 107406654, 107406660, 107406718, 107418024, 107435376, 125420663.
- Dodecanoyl-[acyl-carrier protein] => Dodecanoic acid. Dodecanoyl-[acyl-carrier protein] + H2O <=> Acyl-carrier protein + Dodecanoic acid (R04014, EC 3.1.2.14, 3.1.2.21). Catalysed by fatty acyl-ACP thioesterase B: 107406654, 107406660, 107406718, 107418024, 107435376, 125420663.
- Tetradecanoyl-[acp] => Tetradecanoic acid. Tetradecanoyl-[acp] + H2O <=> Acyl-carrier protein + Tetradecanoic acid (R08159, EC 3.1.2.14). Catalysed by fatty acyl-ACP thioesterase B: 107406654, 107406660, 107406718, 107418024, 107435376, 125420663.
- Hexadecanoyl-[acp] => Hexadecanoic acid. Hexadecanoyl-[acp] + H2O <=> Acyl-carrier protein + Hexadecanoic acid (R01706, EC 3.1.2.14). Catalysed by fatty acyl-ACP thioesterase B: 107406654, 107406660, 107406718, 107418024, 107435376, 125420663.
- Hexadecanoyl-[acp] => Hexadecenoyl-[acyl-carrier protein]. Hexadecanoyl-[acp] + 2 Reduced ferredoxin + Oxygen + 2 H+ <=> Hexadecenoyl-[acyl-carrier protein] + 2 Oxidized ferredoxin + 2 H2O (R08161, EC 1.14.19.2). Catalysed by acyl-[acyl-carrier protein] desaturase: 107405921, 107407023, 107407032, 107407274, 107407345, 107410674, 107421632, 125422455, 125422459, 132799151.
- Hexadecenoyl-[acyl-carrier protein] => (9Z)-Hexadecenoic acid. Hexadecenoyl-[acyl-carrier protein] + H2O <=> Acyl-carrier protein + (9Z)-Hexadecenoic acid (R08162, EC 3.1.2.14). Catalysed by fatty acyl-ACP thioesterase A: 107426715.
- Long-chain fatty acid => Long-chain acyl-CoA. ATP + Long-chain fatty acid + CoA <=> AMP + Diphosphate + Long-chain acyl-CoA (R00390, EC 6.2.1.3). Catalysed by long-chain-fatty-acid---CoA ligase: 107406410, 107411986, 107421067, 107423037, 107426141, 107430148, 107433887, 107435779.
- Malonate => Malonyl-CoA. ATP + Malonate + CoA <=> AMP + Diphosphate + Malonyl-CoA (R12300, EC 6.2.1.76, 6.2.1.-). Catalysed by malonyl-CoA/methylmalonyl-CoA synthetase: 107405227.
- Long-chain acyl-[acyl-carrier protein] => Long-chain fatty acid. Long-chain acyl-[acyl-carrier protein] + H2O <=> Acyl-carrier protein + Long-chain fatty acid (R12329, EC 3.1.2.14, 3.1.2.21). Catalysed by fatty acyl-ACP thioesterase B: 107406654, 107406660, 107406718, 107418024, 107435376, 125420663; fatty acyl-ACP thioesterase A: 107426715.

Other genes on the map
- 107403850: acyl carrier protein 1, mitochondrial [K03955]
- 107412497: acyl carrier protein 2, mitochondrial [K03955]
- 107416015: acyl carrier protein 3, mitochondrial [K03955]

Modules complete in this genome
- beta-Oxidation, acyl-CoA synthesis (M00086)
- Fatty acid biosynthesis, initiation (M00082)
- Fatty acid biosynthesis, elongation (M00083)
